Organism: Mus musculus (translated from human by orthology)
Evidence: text mining, prediction, high-throughput screens or automatic expansion of pathway diagrams; not curated as such by hand

Text-mined or predicted regulation:
- Transcription factors without a cited paper, each regulates transcription of [this gene product]: Bach2, Elf3, Esrra, Fosl2, Hnf1b, Mef2a, Runx2, Rxra [ReMap, DoRothEA confidence D]; Cebpa, E2f1, E2f4, Egr1, Esr1, Foxa1, Gata2, Hnf4a, Mitf, Sox2, Spi1, Tal1, Tfap2c, Znf263 [PAZAR, DoRothEA confidence D]; Ctcf, Stat1 [ARACNe-GTEx, PAZAR, DoRothEA confidence D]; Myc [RegNetwork, TRED, DoRothEA confidence D]
- Phosphorylation at Ser77 by Aurkb [RLIMS-P; PMID 25666058]

Target: Atxn10
Identifier: P28658
Protein name: Ataxin-10